DTTP biosynthesis in Hymenobacter mucosus

Class: Pyrimidine metabolism. Proteins placed by automatic annotation (unreviewed entries).

Member: thymidylate synthase (EC 2.1.1.45). Genes: thyA (SAMN06269173_101106, A0A238V4R7)
  dUMP + (6R)-5,10-methylene-5,6,7,8-tetrahydrofolate = 7,8-dihydrofolate + dTMP [RHEA:12104]
